# Protein biosynthesis > organelle machinery > mitochondrial ribosome > small ribosomal subunit proteome > component mtRPS19

Organism: Allium sativum
Source: MapMan bin assignment (PLAZA 5.0)

Genes assigned to this bin (1):
- Asa5G05581

Identifier: 17.7.1.2.17
Parent bin: Protein biosynthesis > organelle machinery > mitochondrial ribosome > small ribosomal subunit proteome
